Bacterial secretion system - Tatumella ptyseos
KEGG pathway tpty03070
Organism: Tatumella ptyseos (Prokaryotes > Bacteria > Enterobacteria > Tatumella)
The steps and any description are KEGG's general ones. This genome's genes are matched to them by orthology.
Class: Environmental Information Processing > Membrane transport

[Genes]
tolC (NCTC11468_00609): Outer membrane protein tolC precursor [K12340]
secD (NCTC11468_01030): preprotein translocase subunit SecD [K03072]
secF (NCTC11468_01031): preprotein translocase subunit SecF [K03074]
secE (NCTC11468_00183): Preprotein translocase subunit SecE [K03073]
secG (NCTC11468_00321): Preprotein translocase band 1 subunit [K03075]
secY (NCTC11468_00147): preprotein translocase subunit SecY [K03076]
yajC (NCTC11468_01029): preprotein translocase subunit YajC [K03210]
yidC (NCTC11468_03880): Oxa1Ec [K03217]
secA_2 (NCTC11468_03082): preprotein translocase subunit SecA [K03070; EC 7.4.2.8]
secM (NCTC11468_03084): Secretion monitor precursor [K13301]
ftsY (NCTC11468_00037): Cell division protein FtsY [K03110]
secB (NCTC11468_03711): Protein-export protein SecB [K03071]
ffh (NCTC11468_00985): p48 [K03106; EC 3.6.5.4]
tatA_2 (NCTC11468_03471): Sec-independent protein translocase protein TatA [K03116]
tatB (NCTC11468_03469): Sec-independent protein translocase protein TatB [K03117]
tatC (NCTC11468_03468): Sec-independent protein translocase protein TatC [K03118]
tatA_1 (NCTC11468_01151): Sec-independent protein translocase protein TatA [K03425]
NCTC11468_00958: Uncharacterized protein conserved in bacteria [K11904]
NCTC11468_02782: Uncharacterized protein conserved in bacteria [K11904]
NCTC11468_00929: Hemolysin-coregulated protein (uncharacterized) [K11903]
hcp1 (NCTC11468_00950): Hemolysin-coregulated protein (uncharacterized) [K11903]
NCTC11468_00951: Uncharacterized protein conserved in bacteria [K11906]
NCTC11468_00957: Uncharacterized protein conserved in bacteria [K11891]
NCTC11468_00954: Uncharacterized protein conserved in bacteria [K11892]
NCTC11468_02776: Uncharacterized protein conserved in bacteria [K11892]
clpV1_1 (NCTC11468_00941): protein disaggregation chaperone [K11907]
clpV1_3 (NCTC11468_02772): protein disaggregation chaperone [K11907]
